Organism: Pisum sativum
Source: MapMan bin assignment (PLAZA 5.0)

Genes assigned to this bin (3):
- Psat2g178240
- Psat4g074080
- Psat5g188640

MapMan bin: RNA processing > RNA 3'-end processing > mRNA polyadenylation > Cleavage and Polyadenylation Specificity Factor (CPSF) complex > ubiquitin ligase component PQT3/MPE1
Identifier: 16.3.1.2.8
Parent bin: RNA processing > RNA 3'-end processing > mRNA polyadenylation > Cleavage and Polyadenylation Specificity Factor (CPSF) complex
